Pentose phosphate pathway in Campylobacter jejuni sub jejuni NCTC 11168 ATCC 700819

Genome GCF_000009085.1 (Campylobacterota); 4 of 8 orthologous groups present.

- Rpe, Ribulose-5-phosphate 3-epimerase (COG0036; EC 5.1.3.1): Cj0451 (YP_002343885.1, 215 aa)
  D-ribulose 5-phosphate = D-xylulose 5-phosphate
- RpiB, Ribose 5-phosphate isomerase B (COG0698; EC 5.3.1.6): Cj0925 (YP_002344323.1, 145 aa)
  aldehydo-D-ribose 5-phosphate = D-ribulose 5-phosphate
- TktA, Transketolase (COG0021; EC 2.2.1.1): Cj1645 (YP_002345014.1, 632 aa)
  D-sedoheptulose 7-phosphate + D-glyceraldehyde 3-phosphate = aldehydo-D-ribose 5-phosphate + D-xylulose 5-phosphate
- TalB, Transaldolase (COG0176; EC 2.2.1.2): Cj0281c (YP_002343722.1, 325 aa)
  D-sedoheptulose 7-phosphate + D-glyceraldehyde 3-phosphate = D-erythrose 4-phosphate + beta-D-fructose 6-phosphate
Not found in this genome: Zwf (COG0364), Pgl (COG0363), Gnd (COG0362), RpiA (COG0120)
